Organism: Manihot esculenta
Source: MapMan bin assignment (MapMan store resource 540)

Genes assigned to this bin (34):
- LOC110614066 (fasciclin-like arabinogalactan protein 12)
- LOC110604681 (putative fasciclin-like arabinogalactan protein 20)
- LOC110621017 (fasciclin-like arabinogalactan protein 17)
- LOC110612633 (fasciclin-like arabinogalactan protein 14)
- LOC110613073 (fasciclin-like arabinogalactan protein 4)
- manes.s074300
- LOC110614009 (fasciclin-like arabinogalactan protein 12)
- LOC110627193 (fasciclin-like arabinogalactan protein 4)
- LOC110626246 (fasciclin-like arabinogalactan protein 12)
- LOC110613974 (fasciclin-like arabinogalactan protein 12)
- LOC110625588 (fasciclin-like arabinogalactan protein 14)
- LOC122723366 (fasciclin-like arabinogalactan protein 12)
- LOC110623445 (fasciclin-like arabinogalactan protein 17)
- LOC110613982 (fasciclin-like arabinogalactan protein 12)
- LOC110627064 (fasciclin-like arabinogalactan protein 12)
- LOC110615891 (fasciclin-like arabinogalactan protein 10)
- LOC110628902 (fasciclin-like arabinogalactan protein 21)
- LOC110629516 (fasciclin-like arabinogalactan protein 9)
- LOC110628442 (fasciclin-like arabinogalactan protein 7)
- LOC110613211 (fasciclin-like arabinogalactan protein 12)
- LOC110627031 (fasciclin-like arabinogalactan protein 12)
- LOC110602403 (fasciclin-like arabinogalactan protein 1)
- LOC110614047 (fasciclin-like arabinogalactan protein 12)
- LOC110625446 (fasciclin-like arabinogalactan protein 11)
- LOC110613303 (fasciclin-like arabinogalactan protein 12)
- LOC110627177 (fasciclin-like arabinogalactan protein 12)
- LOC110620533 (fasciclin-like arabinogalactan protein 11)
- LOC110627084 (fasciclin-like arabinogalactan protein 12)
- LOC110610405 (fasciclin-like arabinogalactan protein 1)
- LOC110605226 (putative fasciclin-like arabinogalactan protein 20)
- LOC110627066 (fasciclin-like arabinogalactan protein 12)
- LOC110631007 (putative fasciclin-like arabinogalactan protein 20)
- manes.11g143400
- LOC110629113 (fasciclin-like arabinogalactan protein 2)

MapMan bin: Cell wall organisation > cell wall proteins > hydroxyproline-rich glycoprotein activities > arabinogalactan-protein activities > Fasciclin-type arabinogalactan protein (FLA)
Identifier: 21.4.1.1.3
Parent bin: Cell wall organisation > cell wall proteins > hydroxyproline-rich glycoprotein activities > arabinogalactan-protein activities
